Fatty acid biosynthesis in Roseovarius tolerans

Class: Lipid metabolism. Proteins placed by automatic annotation (unreviewed entries).

Member: enoyl-[acyl-carrier-protein] reductase (NADH) (EC 1.3.1.9). Genes: fabI_3 (ROTO_33680, A0A0L6CQP1), fabI_2 (ROTO_17640, A0A0L6CW00), fabI_1 (ROTO_06110, A0A0L6CY86)
  a 2,3-saturated acyl-[ACP] + NAD(+) = a (2E)-enoyl-[ACP] + NADH + H(+) [RHEA:10240]
Member: beta-ketoacyl-[acyl-carrier-protein] synthase III (EC 2.3.1.180). Genes: fabH_1 (ROTO_03110, A0A0L6CZD1)
  malonyl-[ACP] + acetyl-CoA + H(+) = 3-oxobutanoyl-[ACP] + CO2 + CoA [RHEA:12080]
Member: 3-hydroxyacyl-[acyl-carrier-protein] dehydratase (EC 4.2.1.59). Genes: fabA (ROTO_17620, A0A0L6CVB7)
  a (3R)-hydroxyacyl-[ACP] = a (2E)-enoyl-[ACP] + H2O [RHEA:13097]
Member: 3-oxoacyl-[acyl-carrier-protein] reductase (EC 1.1.1.100). Genes: fabG_5 (ROTO_28860, A0A0L6CS04)
  a (3R)-hydroxyacyl-[ACP] + NADP(+) = a 3-oxoacyl-[ACP] + NADPH + H(+) [RHEA:17397]
Member: beta-ketoacyl-[acyl-carrier-protein] synthase I (EC 2.3.1.41); beta-ketoacyl-[acyl-carrier-protein] synthase II (EC 2.3.1.179). Genes: fabF_1 (ROTO_13240, A0A0L6CWI5)
  a fatty acyl-[ACP] + malonyl-[ACP] + H(+) = a 3-oxoacyl-[ACP] + holo-[ACP] + CO2 [RHEA:22836]
  (9Z)-hexadecenoyl-[ACP] + malonyl-[ACP] + H(+) = 3-oxo-(11Z)-octadecenoyl-[ACP] + holo-[ACP] + CO2 [RHEA:55040]
Other members. Genes: acpP_2 (ROTO_28870, A0A0L6CSB5), accB (ROTO_19520, A0A0L6CUW5)
